Geranylgeranyldiphosphate biosynthesis II (plastidic)

Organism: Brassica juncea
Source: Plant Reactome R-BJU-1119545; GO: geranylgeranyl diphosphate biosynthetic process (GO:0033386)

Inferred computationally, by protein orthology, from the curated rice pathway; names of forms and residue numbers follow that pathway's proteins.

Parent pathway: Secondary metabolism

Steps:

1. 3-phosphoshikimate 1-carboxyvinyltransferase
Inputs: IPPP + FAPP
Outputs: geranylgeranyl diphosphate + PPi
Takes place in: plastid stroma
Catalysed by: 3-phosphoshikimate 1-carboxyvinyltransferase, geranylgeranyl diphosphate synthase activity (EC 2.5.1.29)
Where:
  IPPP = isopentenyl diphosphate(3-)
  FAPP = 2-trans,6-trans-farnesyl diphosphate(3-)
  geranylgeranyl diphosphate = 2-trans,6-trans,10-trans-geranylgeranyl diphosphate
  3-phosphoshikimate 1-carboxyvinyltransferase = any of BjuA01g25430S, Homologues of 3-phosphoshikimate 1-carboxyvinyltransferase (LOC_OS01G53600.1)
  Homologues of 3-phosphoshikimate 1-carboxyvinyltransferase (LOC_OS01G53600.1) = any of BjuA04g10990S, BjuB01g28640S, BjuA04g13130S

Genes (4): BjuA01g25430S, BjuA04g10990S, BjuA04g13130S, BjuB01g28640S